# Chromatin organisation > nucleosome remodeling > SWR1 chromatin remodeling complex > SWR1/NuA4-complexes shared module > component YAF9

Organism: Daucus carota
Source: MapMan bin assignment (PLAZA 5.0)

Genes assigned to this bin (1):
- DCAR_016614

Identifier: 12.4.4.7.2
Parent bin: Chromatin organisation > nucleosome remodeling > SWR1 chromatin remodeling complex > SWR1/NuA4-complexes shared module
